Organism: Galdieria sulphuraria
Source: MapMan bin assignment (Mercator4 X4, Ensembl Plants 39)

Dienoyl-CoA isomerase (1):
- Gasu_22050 (enoyl-CoA hydratase)

MapMan bin: Lipid metabolism > lipid degradation > fatty acid degradation > auxiliary degradation activities
Identifier: 5.7.3.5
Parent bin: Lipid metabolism > lipid degradation > fatty acid degradation
Child terms with annotated genes: Lipid metabolism > lipid degradation > fatty acid degradation > auxiliary degradation activities > dienoyl-CoA isomerase (1)
